Nitrogen metabolism - Advenella alkanexedens
KEGG pathway aaln00910
Organism: Advenella alkanexedens (Prokaryotes > Bacteria > Betaproteobacteria > Advenella)
Genes are placed on KEGG's reference pathway by orthology. The organism may not use every step.
Class: Metabolism > Energy metabolism

Reactions:
  Nitrite => Nitric oxide. Nitric oxide + H2O + Ferricytochrome c <=> Nitrite + Ferrocytochrome c + H+ (R00783, EC 1.7.2.1). Catalysed by nitrite reductase (NO-forming): nirK (Q3V95_11710).
  Nitrite => Nitric oxide. Nitric oxide + H2O + Oxidized azurin <=> Nitrite + Reduced azurin + H+ (R00785, EC 1.7.2.1). Catalysed by nitrite reductase (NO-forming): nirK.
  Nitric oxide => Nitrous oxide. 2 Nitric oxide + 2 Ferrocytochrome c + 2 H+ <=> Nitrous oxide + 2 Ferricytochrome c + H2O (R00294, EC 1.7.2.5). Catalysed by nitric oxide reductase subunit B: Q3V95_06340, Q3V95_08225.
  Ammonia => L-Glutamine. ATP + L-Glutamate + Ammonia <=> ADP + Orthophosphate + L-Glutamine (R00253, EC 6.3.1.2). Catalysed by glutamine synthetase: glnA (Q3V95_08905).
  L-Glutamate <=> Ammonia. L-Glutamate + NAD+ + H2O <=> 2-Oxoglutarate + Ammonia + NADH + H+ (R00243, EC 1.4.1.3). Catalysed by glutamate dehydrogenase (NAD(P)+): Q3V95_08545.
  L-Glutamate <=> Ammonia. L-Glutamate + NADP+ + H2O <=> 2-Oxoglutarate + Ammonia + NADPH + H+ (R00248, EC 1.4.1.13, 1.4.1.3, 1.4.1.4). Catalysed by glutamate dehydrogenase (NAD(P)+): Q3V95_08545; glutamate dehydrogenase (NADP+): gdhA (Q3V95_11765); glutamate synthase (NADPH) large chain: Q3V95_14260; glutamate synthase (NADPH) small chain: Q3V95_14255.
  L-Glutamine => L-Glutamate. 2 L-Glutamate + NADP+ <=> L-Glutamine + 2-Oxoglutarate + NADPH + H+ (R00114, EC 1.4.1.13). Catalysed by glutamate synthase (NADPH) large chain: Q3V95_14260; glutamate synthase (NADPH) small chain: Q3V95_14255.
  CO2 => HCO3-. HCO3- + H+ <=> CO2 + H2O (R10092, EC 4.2.1.1). Catalysed by carbonic anhydrase: Q3V95_03785.
  2-Nitropropane => Nitrite. Ethylnitronate + Oxygen + Reduced FMN <=> Acetaldehyde + Nitrite + FMN + H2O (R00025, EC 1.13.12.16). Catalysed by nitronate monooxygenase: Q3V95_00155, Q3V95_10245, Q3V95_11835.
